1,4-dihydroxy-2-naphthoate biosynthesis in Staphylococcus argensis

Class: Quinol/quinone metabolism. Proteins placed by automatic annotation (unreviewed entries).

Sub-pathway: 1,4-dihydroxy-2-naphthoate from chorismate
Step 2 of 7: 2-succinyl-5-enolpyruvyl-6-hydroxy-3-cyclohexene-1-carboxylic-acid synthase (EC 2.2.1.9). Genes: menD (CD039_02595, A0A2K4FE87)
  isochorismate + 2-oxoglutarate + H(+) = 5-enolpyruvoyl-6-hydroxy-2-succinyl-cyclohex-3-ene-1-carboxylate + CO2 [RHEA:25593]
Step 3 of 7: 2-succinyl-6-hydroxy-2,4-cyclohexadiene-1-carboxylate synthase (EC 4.2.99.20). Genes: menH (CD039_02600, A0A2K4FEF1)
  5-enolpyruvoyl-6-hydroxy-2-succinyl-cyclohex-3-ene-1-carboxylate = (1R,6R)-6-hydroxy-2-succinyl-cyclohexa-2,4-diene-1-carboxylate + pyruvate [RHEA:25597]
Step 6 of 7: 1,4-dihydroxy-2-naphthoyl-CoA synthase (EC 4.1.3.36). Genes: menB (CD039_02605, A0A2K4FE63)
  2-succinylbenzoyl-CoA + H(+) = 1,4-dihydroxy-2-naphthoyl-CoA + H2O [RHEA:26562]
